Organism: Thermocrinis albus DSM 14484. Proteins placed by automatic annotation (unreviewed entries).

Sub-pathway: 3-deoxy-D-manno-octulosonate from D-ribulose 5-phosphate
Step 2 of 3: 3-deoxy-8-phosphooctulonate synthase (EC 2.5.1.55). Genes: kdsA (Thal_1563, D3SN62)
  D-arabinose 5-phosphate + phosphoenolpyruvate + H2O = 3-deoxy-alpha-D-manno-2-octulosonate-8-phosphate + phosphate [RHEA:14053]

Pathway: 3-deoxy-D-manno-octulosonate biosynthesis (carbohydrate biosynthesis) in Thermocrinis albus DSM 14484.
